Photosynthesis > photophosphorylation > photosystem II > photosynthetic acclimation > non-photochemical quenching (NPQ) > qE/qZ-type quenching > pH-sensor protein (PsbS)
Tarenaya hassleriana, MapMan bin assignment (PLAZA 5.0)

Identifier: 1.1.1.5.3.1.1
Parent bin: Photosynthesis > photophosphorylation > photosystem II > photosynthetic acclimation > non-photochemical quenching (NPQ) > qE/qZ-type quenching

Genes assigned to this bin (1):
- THA.LOC104817350
